Adenosylcobalamin biosynthesis in Leptospira brenneri

Class: Cofactor biosynthesis. Proteins placed by automatic annotation (unreviewed entries).

Sub-pathway: adenosylcobalamin from cob(II)yrinate a,c-diamide
Step 2 of 7: corrinoid adenosyltransferase (EC 2.5.1.17). Genes: EHQ30_16825 (A0A2M9Y1Q3)
  2 cob(II)alamin + reduced [electron-transfer flavoprotein] + 2 ATP = 2 adenosylcob(III)alamin + 2 triphosphate + oxidized [electron-transfer flavoprotein] + 3 H(+) [RHEA:28671]
  2 cob(II)yrinate a,c diamide + reduced [electron-transfer flavoprotein] + 2 ATP = 2 adenosylcob(III)yrinate a,c-diamide + 2 triphosphate + oxidized [electron-transfer flavoprotein] + 3 H(+) [RHEA:11528]
Step 7 of 7: adenosylcobinamide-GDP ribazoletransferase (EC 2.7.8.26). Genes: cobS (EHQ30_03280, A0A2M9Y786)
  alpha-ribazole + adenosylcob(III)inamide-GDP = adenosylcob(III)alamin + GMP + H(+) [RHEA:16049]
  alpha-ribazole 5'-phosphate + adenosylcob(III)inamide-GDP = adenosylcob(III)alamin 5'-phosphate + GMP + H(+) [RHEA:23560]
